CMP-3-deoxy-D-manno-octulosonate biosynthesis in Alysiella filiformis DSM 16848

Class: Nucleotide-sugar biosynthesis. Proteins placed by automatic annotation (unreviewed entries).

Sub-pathway: CMP-3-deoxy-D-manno-octulosonate from 3-deoxy-D-manno-octulosonate and CTP
Step 1 of 1: 3-deoxy-manno-octulosonate cytidylyltransferase (EC 2.7.7.38). Genes: kdsB (SAMN02746062_02160, A0A286EL57)
  3-deoxy-alpha-D-manno-oct-2-ulosonate + CTP = CMP-3-deoxy-beta-D-manno-octulosonate + diphosphate [RHEA:23448]
